Organism: Glycine max
Source: MapMan bin assignment (PLAZA 5.0)

Genes assigned to this bin (2):
- ACSL2 (long-chain acyl-CoA synthetase ACSL2)
- LOC100782583 (probable acyl-activating enzyme 16, chloroplastic)

MapMan bin: Lipid metabolism > fatty acid biosynthesis > plastidial fatty acid synthase (ptFAS) system > elongation of exogenous fatty acid chains > medium-chain acyl-ACP synthetase
Identifier: 5.1.4.6.1
Parent bin: Lipid metabolism > fatty acid biosynthesis > plastidial fatty acid synthase (ptFAS) system > elongation of exogenous fatty acid chains
